Organism: Streptomyces griseofuscus. Proteins placed by automatic annotation (unreviewed entries).

Sub-pathway: sn-glycerol 3-phosphate from glycerol
Step 1 of 1: glycerol kinase (EC 2.7.1.30). Genes: glpK (CQW44_17285, A0A3R8QGZ8)
  glycerol + ATP = sn-glycerol 3-phosphate + ADP + H(+) [RHEA:21644]

Pathway: glycerol degradation via glycerol kinase pathway (polyol metabolism) in Streptomyces griseofuscus.
